Pathway: Cytoskeleton in muscle cells - Baudoinia panamericana
KEGG pathway bcom04820
Organism: Baudoinia panamericana (Eukaryotes > Fungi > Ascomycetes > Dothideomycetes)
Genes are placed on KEGG's reference pathway by orthology. The organism may not use every step.
Only part of this genome's gene assignments is listed here.
Class: Cellular Processes > Cell motility

## Genes
BAUCODRAFT_239356: hypothetical protein [K01490; EC 3.5.4.6]
BAUCODRAFT_144399: hypothetical protein [K01539; EC 7.2.2.13]
BAUCODRAFT_38353: hypothetical protein [K01539; EC 7.2.2.13]
BAUCODRAFT_39546: hypothetical protein [K01689; EC 4.2.1.11]
BAUCODRAFT_30169: hypothetical protein [K10364]
BAUCODRAFT_123626: hypothetical protein [K10365]
